Pathway: Autophagy - animal - Chanodichthys erythropterus (predatory carp)
KEGG pathway cery04140
Organism: Chanodichthys erythropterus (predatory carp) (Eukaryotes > Animals > Fishes > Cypriniformes)
The steps and any description are KEGG's general ones. This genome's genes are matched to them by orthology.
Class: Cellular Processes > Transport and catabolism

Autophagy (or macroautophagy) is a cellular catabolic pathway involving in protein degradation, organelle turnover, and non-selective breakdown of cytoplasmic components, which is evolutionarily conserved among eukaryotes and exquisitely regulated. This progress initiates with production of the autophagosome, a double-membrane intracellular structure of reticular origin that engulfs cytoplasmic contents and ultimately fuses with lysosomes for cargo degradation. Autophagy is regulated in response to extra- or intracellular stress and signals such as starvation, growth factor deprivation and ER stress. Constitutive level of autophagy plays an important role in cellular homeostasis and maintains quality control of essential cellular components.

[Interactions and regulation (reference wiring, genes placed by orthology)]
- The complex of igf1ra/igf1rb + insb/ins/137004504 [INS] activates irs1 group (irs1, irs4a, irs4b, irs2a, irs2b).
- The complex of igf1ra/igf1rb + insb/ins/137004504 [INS] indirectly activates hrasa group (hrasa, hrasb, kras, nras, mrasb, mrasa, rras, rras2, zgc:55558).
- irs1 group activates pik3cb group (pik3cb, pik3cd, pik3ca, pik3r2, pik3r3b, pik3r1, zgc:158659).
- pik3cb group activates Phosphatidylinositol-3,4,5-trisphosphate by phosphorylation.
- Phosphatidylinositol-3,4,5-trisphosphate activates pdpk1b/pdpk1a.
- pdpk1b/pdpk1a activates akt1 group (akt1, akt3a, akt2, akt2l, akt3b, 137018700 [AKT]) by phosphorylation.
- akt1 group inhibits the complex of tsc2 + tsc1b/tsc1a by phosphorylation.
- The complex of tsc2 + tsc1b/tsc1a inhibits rhebl1/rheb.
- rhebl1/rheb activates the complex of rptor + deptor/si:dkeyp-97e7.9 + mtor + akt1s1 + mlst8.
- The complex of rptor + deptor/si:dkeyp-97e7.9 + mtor + akt1s1 + mlst8 activates igbp1 and rps6kb1b/rps6kb1a.
- The complex of rptor + deptor/si:dkeyp-97e7.9 + mtor + akt1s1 + mlst8 inhibits ulk1b/ulk1a/ulk2 and atg13 by phosphorylation.
- rps6kb1b/rps6kb1a indirectly inhibits irs1 group.
- igbp1 activates ppp2cab/ppp2caa/ppp2cb.
- ppp2cab/ppp2caa/ppp2cb inhibits ulk1b/ulk1a/ulk2 by dephosphorylation.
- ulk1b/ulk1a/ulk2 activates atg2b/atg2a, rb1cc1, atg13, becn1, ambra1b/ambra1a and smcr8a/smcr8b by phosphorylation.
- ulk1b/ulk1a/ulk2 activates atg14.
- ulk1b/ulk1a/ulk2 binds atg101.
- atg13 activates atg9a/atg9b, atg14 and vmp1.
- atg13 binds rb1cc1 and atg101.
- rb1cc1 activates atg16l1/137004535 [ATG16L2].
- vmp1 activates becn1.
- becn1 activates nrbf2a/nrbf2b and pik3c3.
- nrbf2a/nrbf2b activates pik3c3.
- pik3c3 activates 1-Phosphatidyl-D-myo-inositol by phosphorylation.
- atg14 activates nrbf2a/nrbf2b.
- atg14 binds becn1.
- atg2b/atg2a binds wipi1 group (wipi1, wipi2, wdr45b, wdr45, 137007498 [WIPI1_2]).
- wipi1 group activates atg16l1/137004535 [ATG16L2].
- ambra1b/ambra1a activates becn1 by phosphorylation.
- ambra1b/ambra1a activates traf6.
- traf6 activates ulk1b/ulk1a/ulk2 by ubiquitination.
- hrasa group indirectly activates pdpk1b/pdpk1a.
- hrasa group activates raf1a/raf1b.
- raf1a/raf1b activates map2k1/map2k2b/map2k2a by phosphorylation.
- map2k1/map2k2b/map2k2a activates mapk3/mapk1 by phosphorylation.
- mapk3/mapk1 activates the complex of tsc2 + tsc1b/tsc1a by phosphorylation.
- ptena/ptenb inhibits Phosphatidylinositol-3,4,5-trisphosphate by dephosphorylation.
- deptor/si:dkeyp-97e7.9 inhibits mtor.
- The complex of tbk1 + tank activates smcr8a/smcr8b by phosphorylation.
- The complex of c9orf72 + wdr41 + smcr8a/smcr8b activates rab8a/rab39ba/rab39bb.
- rab8a/rab39ba/rab39bb binds GDP.
- rab8a/rab39ba/rab39bb binds GTP.
- rab8a/rab39ba/rab39bb activates sqstm1.
- rab1ab/rab1aa activates c9orf72.
- c9orf72 binds ulk1b/ulk1a/ulk2, atg13 and rb1cc1.
- hif1al/hif1ab/hif1aa indirectly activates ddit4 and bnip4/bnip3/zgc:73226.
- bnip4/bnip3/zgc:73226 inhibits rhebl1/rheb and the complex of bcl2b/bcl2a + bcl2l1.
- The complex of bcl2b/bcl2a + bcl2l1 inhibits becn1.
- ddit4 activates the complex of tsc2 + tsc1b/tsc1a.
- prkcda/prkcdb activates mapk8b group (mapk8b, mapk9, mapk10, mapk8a).
- mapk8b group inhibits the complex of bcl2b/bcl2a + bcl2l1 by phosphorylation.
- The complex of rraga + rragd/rragca/rragcb activates the complex of rptor + deptor/si:dkeyp-97e7.9 + mtor + akt1s1 + mlst8.
- mlst8 binds mtor.
- stk11 activates prkaa2/prkaa1 by phosphorylation.
- prkaa2/prkaa1 activates the complex of tsc2 + tsc1b/tsc1a by phosphorylation.
- prkaa2/prkaa1 inhibits rptor by phosphorylation.
- rptor binds mtor.
- 137012653 [CAMKK2] activates prkaa2/prkaa1 by phosphorylation.
- map3k7 activates prkaa2/prkaa1 by phosphorylation.
- prkacbb group (prkacbb, prkacaa, prkacba, prkacab) inhibits prkaa2/prkaa1, ulk1b/ulk1a/ulk2, atg13 and gabarapl2 group (gabarapl2, gabarapb, gabarapa, map1lc3b, map1lc3c, map1lc3a, map1lc3cl, zgc:92606) by phosphorylation.
- prkacbb group activates akt1s1 by phosphorylation.
- akt1s1 inhibits mtor and rptor.
- itpr1a/itpr1b inhibits becn1.
- tp53inp2b activates vmp1 and gabarapl2 group.
- stx17 activates atg14.
- supt20h activates atg9a/atg9b.
- sh3glb1b/sh3glb1a activates uvrag and atg9a/atg9b.
- uvrag indirectly inhibits atg14.
- uvrag activates rubcn and becn1.
- rubcn indirectly inhibits pik3c3.
- ern1/ern2 indirectly activates mapk8b group.
- eif2ak3 activates eif2s1a/eif2s1b by phosphorylation.
- eif2ak4 activates eif2s1a/eif2s1b by phosphorylation.
- dapk3 group (dapk3, dapk2b, dapk2a, dapk1, si:dkey-240h12.4) activates becn1 by phosphorylation.
- bada/137030221 [BAD] inhibits the complex of bcl2b/bcl2a + bcl2l1.
- hmgb1b/hmgb1a activates becn1.
- pik3r4 activates pik3c3.
- mtmr3/mtmr4/137033757 [MTMR3_4] inhibits 1-Phosphatidyl-1D-myo-inositol 3-phosphate by dephosphorylation.
- 1-Phosphatidyl-1D-myo-inositol 3-phosphate activates wipi1 group and zfyve1/si:ch211-11n16.2.
- mtmr14 inhibits 1-Phosphatidyl-1D-myo-inositol 3-phosphate by dephosphorylation.
- atg7 activates atg12 and gabarapl2 group.
- atg12 binds atg5.
- atg10 activates atg12.
- atg16l1/137004535 [ATG16L2] binds the complex of atg5 + atg12.
- rab33ba/rab33bb/zgc:101559 activates atg16l1/137004535 [ATG16L2].
- The complex of atg12 + atg5 + atg16l1/137004535 [ATG16L2] activates atg3.
- The complex of atg12 + atg5 + atg16l1/137004535 [ATG16L2] indirectly activates gabarapl2 group.
- atg3 activates gabarapl2 group.
- prkcq indirectly activates gabarapl2 group.
- atg4b group (atg4b, atg4c, atg4a, atg4da, 137009034 [ATG4]) activates gabarapl2 group.
- cflara/cflarb inhibits atg3.
- Phosphatidylethanolamine binds gabarapl2 group.
- gabarapl2 group binds sqstm1 group (sqstm1, nbr1a, nbr1b, optn, calcoco2, tax1bp1b, tax1bp1a, wdfy3).
- sqstm1 group binds uba52 group (uba52, rps27a, ubc, ubb, 137020837 [RP-S27Ae]).
- stx17 binds snap29.
- snap29 binds vamp8/si:ch73-234b20.5.
- ykt6 binds snap29.
- snap29 binds stx7l.
- gabarapl2 group binds epg5, plekhm1, vps11 group (vps11, vps16, vps18, vps33a, vps39, vps41), birc6 and gorasp1a/gorasp2/gorasp1b.
- epg5 binds rab7a group (rab7a, rab7b, si:dkey-13a21.4, zgc:100918).
- gorasp1a/gorasp2/gorasp1b binds lamp1a/lamp1b.
- vps11 group binds rab7a group.
- plekhm1 binds rab7a group.

[Genes]
- uba52 (137002612): ubiquitin-60S ribosomal protein L40 [K02927]
- bcl2b (137002728): apoptosis regulator Bcl-2 isoform X1 [K02161]
- prkacbb (137002819): protein kinase, cAMP-dependent, catalytic, beta b [K04345; EC 2.7.11.11]
- rab8a (137002848): ras-related protein Rab-8A [K07901]
- map2k2b (137002995): dual specificity mitogen-activated protein kinase kinase 2b [K04369; EC 2.7.12.2]
- dapk3 (137003082): death-associated protein kinase 3 [K08803; EC 2.7.11.1]
- pik3r2 (137003113): phosphatidylinositol 3-kinase regulatory subunit beta isoform X1 [K02649]
- sh3glb1b (137003405): endophilin-B1b isoform X1 [K11248]
- gorasp1a (137003474): Golgi reassembly-stacking protein 1a [K26797]
- stk11 (137003498): serine/threonine-protein kinase STK11 [K07298; EC 2.7.11.1]
- pik3cb (137004124): phosphatidylinositol 4,5-bisphosphate 3-kinase catalytic subunit beta isoform [K00922; EC 2.7.1.153]
- ulk2 (137004293): serine/threonine-protein kinase ULK2 isoform X1 [K08269; EC 2.7.11.1]
- hif1al (137004408): hypoxia inducible factor 1 subunit alpha, like isoform X1 [K08268]
- hmgb1b (137004493): high mobility group protein B1b [K10802]
- 137004504: insulin [K04526]
- 137004535: protein Atg16l2-like [K20868]
- vmp1 (137004549): vacuole membrane protein 1 [K21248]
- atg16l1 (137004581): autophagy-related protein 16-1 isoform X1 [K17890]
- si:ch211-11n16.2 (137004952): zinc finger FYVE domain-containing protein 1 [K17603]
- rps6kb1b (137004988): ribosomal protein S6 kinase beta-1 [K04688; EC 2.7.11.1]
- irs1 (137005426): insulin receptor substrate 1-B isoform X1 [K16172]
- ptena (137006138): phosphatase and tensin homolog A isoform X1 [K01110; EC 3.1.3.16, 3.1.3.48, 3.1.3.67]
- eif2ak4 (137006148): eIF-2-alpha kinase GCN2 isoform X1 [K16196; EC 2.7.11.1]
- atg2b (137006156): autophagy-related protein 2 homolog B isoform X1 [K17906]
- vps39 (137006322): vam6/Vps39-like protein [K20183]
- ctsba (137006342): cathepsin B isoform X1 [K01363; EC 3.4.22.1]
- birc6 (137006397): baculoviral IAP repeat-containing protein 6 isoform X1 [K10586; EC 2.3.2.23]
- akt1 (137006461): RAC-alpha serine/threonine-protein kinase [K04456; EC 2.7.11.1]
- bnip4 (137006533): BCL2 interacting protein 4 [K15464]
- eif2s1a (137006542): eukaryotic translation initiation factor 2 subunit 1a [K03237]
- nrbf2a (137006567): nuclear receptor binding factor 2a isoform X1 [K21246]
- atg14 (137006933): beclin 1-associated autophagy-related key regulator [K17889]
- rragd (137007028): ras-related GTP-binding protein D [K16186]
- ctsl.1 (137007184): cathepsin L.1 isoform X1 [K01365; EC 3.4.22.15]
- 137007498: WD repeat domain phosphoinositide-interacting protein 1 isoform X1 [K17908]
- nrbf2b (137007577): nuclear receptor-binding factor 2b isoform X1 [K21246]
- ddit4 (137007660): DNA damage-inducible transcript 4 protein [K08270]
- ptenb (137007662): phosphatidylinositol 3,4,5-trisphosphate 3-phosphatase and dual-specificity protein phosphatase PTEN isoform X1 [K01110; EC 3.1.3.16, 3.1.3.48, 3.1.3.67]
- becn1 (137007804): beclin-1 isoform X1 [K08334]
- mlst8 (137007923): target of rapamycin complex subunit lst8 [K08266]
- calcoco2 (137007979): calcium-binding and coiled-coil domain-containing protein 2 [K21348]
- plekhm1 (137008163): pleckstrin homology domain-containing family M member 1 isoform X1 [K23282]
- insb (137008206): LOW QUALITY PROTEIN: preproinsulin b [K04526]
- nbr1a (137008264): NBR1 autophagy cargo receptor a [K17987]
- mapk8b (137008268): mitogen-activated protein kinase 8 isoform X1 [K04440; EC 2.7.11.24]
- bnip3 (137008270): BCL2/adenovirus E1B 19 kDa protein-interacting protein 3 [K15464]
- wdr45b (137008313): WD repeat domain phosphoinositide-interacting protein 3 [K22991]
- pik3cd (137008719): phosphatidylinositol 4,5-bisphosphate 3-kinase catalytic subunit delta isoform isoform X1 [K00922; EC 2.7.1.153]
- 137009034: cysteine protease atg4da-like [K08342; EC 3.4.22.-]
- tp53inp2b (137009164): tumor protein p53-inducible nuclear protein 2 [K21247]
- bcl2l1 (137009342): bcl-2-like protein 1 [K04570]
- raf1a (137009724): raf-1 proto-oncogene, serine/threonine kinase a isoform X1 [K04366; EC 2.7.11.1]
- zgc:158659 (137009787): phosphatidylinositol 4,5-bisphosphate 3-kinase catalytic subunit alpha isoform [K00922; EC 2.7.1.153]
- mtmr14 (137010593): myotubularin-related protein 14 isoform X1 [K18086; EC 3.1.3.64, 3.1.3.95]
- prkcda (137010734): protein kinase C, delta a [K06068; EC 2.7.11.13]
- atg4b (137010756): cysteine protease ATG4B isoform X1 [K08342; EC 3.4.22.-]
- atg4c (137010769): cysteine protease ATG4C isoform X1 [K08342; EC 3.4.22.-]
- itpr1a (137010794): inositol 1,4,5-trisphosphate-gated calcium channel ITPR1 [K04958]
- vps16 (137010805): vacuolar protein sorting-associated protein 16 homolog [K20180]
- rhebl1 (137010955): ras homolog, mTORC1 binding like 1 [K07208]
- atg9a (137011362): autophagy-related protein 9A isoform X1 [K17907]
- gorasp2 (137011519): Golgi reassembly-stacking protein 2 [K26797]
- rps27a (137011534): ubiquitin-40S ribosomal protein S27a [K02977]
- atg3 (137011544): ubiquitin-like-conjugating enzyme ATG3 [K08343]
- rptor (137011722): regulatory-associated protein of mTOR isoform X1 [K07204]
- pik3r3b (137011727): phosphoinositide-3-kinase, regulatory subunit 3b (gamma) isoform X1 [K02649]
- mapk9 (137012088): mitogen-activated protein kinase 9 [K04440; EC 2.7.11.24]
- mapk10 (137012171): mitogen-activated protein kinase 10 isoform X1 [K04440; EC 2.7.11.24]
- atg4a (137012503): cysteine protease ATG4A isoform X1 [K08342; EC 3.4.22.-]
- ulk1b (137012583): serine/threonine-protein kinase ULK1 isoform X1 [K21357; EC 2.7.11.1]
- 137012653: calcium/calmodulin-dependent protein kinase kinase 2 [K07359; EC 2.7.11.17]
- bada (137012850): uncharacterized protein bada [K02158]
- wdr41 (137012855): WD repeat-containing protein 41 isoform X1 [K23610]
- tsc1b (137012917): TSC complex subunit 1b isoform X1 [K07206]
- irs4a (137013086): insulin receptor substrate 2-B [K07187]
- ppp2cab (137013247): serine/threonine-protein phosphatase 2A catalytic subunit alpha isoform [K04382; EC 3.1.3.16]
- rab39ba (137013344): RAB39B, member RAS oncogene family a [K07925]
- atg9b (137013453): autophagy-related protein 9B [K17907]
- rb1cc1 (137013533): RB1-inducible coiled-coil protein 1 isoform X1 [K17589]
- bcl2a (137014046): apoptosis regulator Bcl-2a isoform X1 [K02161]
- sh3glb1a (137014047): endophilin-B1a isoform X1 [K11248]
- pdpk1b (137014146): 3-phosphoinositide-dependent protein kinase 1 isoform X1 [K06276; EC 2.7.11.1]
- rheb (137014300): GTP-binding protein Rheb isoform X1 [K07208]
- vps41 (137014358): vacuolar protein sorting-associated protein 41 homolog [K20184]
- gorasp1b (137014378): Golgi reassembly-stacking protein 1b [K26797]
- ambra1b (137014611): activating molecule in BECN1-regulated autophagy protein 1B [K17985]
- hrasa (137014687): HRas proto-oncogene, GTPase a isoform X1 [K02833]
- map1lc3b (137015064): microtubule-associated proteins 1A/1B light chain 3B [K10435]
- kras (137015480): GTPase KRas isoform X1 [K07827]
- gabarapl2 (137015530): gamma-aminobutyric acid receptor-associated protein-like 2 [K08341]
- dapk2b (137015636): death-associated protein kinase 2 isoform X1 [K08803; EC 2.7.11.1]
- prkacaa (137017306): protein kinase, cAMP-dependent, catalytic, alpha, genome duplicate a [K04345; EC 2.7.11.11]
- napsa (137017371): napsin-A [K01379; EC 3.4.23.5]
- zgc:55558 (137017475): GTPase KRas [K07827]
- mapk3 (137017505): mitogen-activated protein kinase 3 [K04371; EC 2.7.11.24]
- akt1s1 (137017558): proline-rich AKT1 substrate 1 [K16184]
- rras (137017621): ras-related protein R-Ras [K07830]
- nbr1b (137017637): next to BRCA1 gene 1 protein isoform X1 [K17987]
- wipi1 (137017709): WD repeat domain phosphoinositide-interacting protein 1 isoform X1 [K17908]
- smcr8a (137017768): guanine nucleotide exchange protein smcr8a [K23611]
- wipi2 (137017781): WD repeat domain phosphoinositide-interacting protein 2 isoform X1 [K17908]
- pdpk1a (137017817): 3-phosphoinositide-dependent protein kinase 1a isoform X1 [K06276; EC 2.7.11.1]
- ern1 (137018005): serine/threonine-protein kinase/endoribonuclease IRE1 [K08852; EC 2.7.11.1, 3.1.26.-]
- vps18 (137018406): vacuolar protein sorting-associated protein 18 homolog [K20181]
- ctsbb (137018646): cathepsin Bb [K01363; EC 3.4.22.1]
- 137018700: RAC serine/threonine-protein kinase [K04456; EC 2.7.11.1]
- hif1ab (137018853): hypoxia inducible factor 1 subunit alpha b [K08268]
- map3k7 (137018920): mitogen-activated protein kinase kinase kinase 7 isoform X1 [K04427; EC 2.7.11.25]
- zfyve1 (137018994): zinc finger FYVE domain-containing protein 1 isoform X1 [K17603]
- atg2a (137019002): autophagy-related protein 2 homolog A isoform X1 [K17906]
- stx7l (137019186): syntaxin-7 [K08488]
- eif2s1b (137019226): eukaryotic translation initiation factor 2 subunit 1b [K03237]
- sqstm1 (137019265): sequestosome-1 [K14381]
- prkaa2 (137019395): 5'-AMP-activated protein kinase catalytic subunit alpha-2 isoform X1 [K07198; EC 2.7.11.31]
- c9orf72 (137019945): guanine nucleotide exchange factor C9orf72 homolog [K23609]
- eif2ak3 (137019950): eukaryotic translation initiation factor 2-alpha kinase 3 [K08860; EC 2.7.11.1]
- akt3a (137020466): RAC-gamma serine/threonine-protein kinase [K04456; EC 2.7.11.1]
- rab1ab (137020537): ras-related protein Rab-1A [K07874]
- mapk8a (137020639): mitogen-activated protein kinase 8 isoform X1 [K04440; EC 2.7.11.24]
- hif1aa (137020649): hypoxia inducible factor 1 subunit alpha a isoform X1 [K08268]
- 137020837: ubiquitin-ribosomal protein eS31 fusion protein [K02977]
- map1lc3c (137020908): microtubule-associated proteins 1A/1B light chain 3C [K10435]
- itpr1b (137021452): inositol 1,4,5-trisphosphate-gated calcium channel ITPR1 isoform X1 [K04958]
- pik3ca (137021461): phosphatidylinositol 4,5-bisphosphate 3-kinase catalytic subunit alpha isoform isoform X1 [K00922; EC 2.7.1.153]
- cflara (137021486): CASP8 and FADD-like apoptosis regulator a [K04724]
- map1lc3a (137021521): microtubule-associated proteins 1A/1B light chain 3A [K10435]
- si:dkey-13a21.4 (137021537): ras-related protein Rab-7a isoform X1 [K07897; EC 3.6.5.2]
- prkcdb (137021605): protein kinase C, delta b [K06068; EC 2.7.11.13]
- rab7a (137021623): ras-related protein Rab-7a [K07897; EC 3.6.5.2]
- prkacba (137021706): protein kinase, cAMP-dependent, catalytic, beta a [K04345; EC 2.7.11.11]
- raf1b (137021787): RAF proto-oncogene serine/threonine-protein kinase isoform X1 [K04366; EC 2.7.11.1]
- map1lc3cl (137021796): microtubule-associated proteins 1A/1B light chain 3C [K10435]
- atg7 (137021813): ubiquitin-like modifier-activating enzyme ATG7 [K08337]
- si:dkeyp-97e7.9 (137021862): DEP domain-containing mTOR-interacting protein [K20402]
- rab33ba (137021982): RAB33B, member RAS oncogene family a [K07920]
- ppp2caa (137022548): protein phosphatase 2 catalytic subunit alpha a [K04382; EC 3.1.3.16]
- akt2 (137023110): RAC-beta serine/threonine-protein kinase [K04456; EC 2.7.11.1]
- ctsd (137023312): cathepsin D [K01379; EC 3.4.23.5]
- map2k1 (137023351): dual specificity mitogen-activated protein kinase kinase 1 [K04368; EC 2.7.12.2]
- igf1ra (137023373): insulin-like growth factor 1a receptor isoform X1 [K05087; EC 2.7.10.1]
- rraga (137023780): ras-related GTP-binding protein A [K16185]
- tbk1 (137024126): serine/threonine-protein kinase TBK1 isoform X1 [K05410; EC 2.7.11.10]
- atg5 (137024246): autophagy protein 5 [K08339]
- optn (137024270): optineurin [K19946]
- prkcq (137024583): protein kinase C theta type [K18052; EC 2.7.11.13]
- atg12 (137025505): ubiquitin-like protein ATG12 [K08336]
- mtor (137026734): serine/threonine-protein kinase mTOR isoform X1 [K07203; EC 2.7.11.1]
- snap29 (137026787): synaptosomal-associated protein 29 [K08509]
- mtmr3 (137026834): myotubularin-related protein 3 isoform X1 [K18082; EC 3.1.3.48, 3.1.3.64, 3.1.3.95]
- nras (137026886): GTPase NRas [K07828]
- stx17 (137027126): syntaxin-17 [K08491]
- ulk1a (137027191): serine/threonine-protein kinase ULK1a [K21357; EC 2.7.11.1]
- rab7b (137027337): ras-related protein Rab-7b [K07897; EC 3.6.5.2]
- rubcn (137027595): run domain Beclin-1-interacting and cysteine-rich domain-containing protein isoform X1 [K19330]
- cts12 (137027703): digestive cysteine proteinase 2 [K01365; EC 3.4.22.15]
- mrasb (137027832): ras-related protein M-Ras [K07831]
- akt2l (137028469): v-akt murine thymoma viral oncogene homolog 2, like [K04456; EC 2.7.11.1]
- ykt6 (137028509): synaptobrevin homolog YKT6 [K08516]
- ubc (137028557): polyubiquitin-C [K08770]
- atg10 (137028573): ubiquitin-like-conjugating enzyme ATG10 isoform X1 [K17888]
- hmgb1a (137028645): high mobility group protein B1a [K10802]
- supt20h (137028665): transcription factor SPT20 homolog isoform X1 [K21245]
- rps6kb1a (137028719): ribosomal protein S6 kinase beta-1 [K04688; EC 2.7.11.1]
- si:ch73-234b20.5 (137028939): vesicle-associated membrane protein 8 [K08512]
- ppp2cb (137028965): serine/threonine-protein phosphatase 2A catalytic subunit beta isoform [K04382; EC 3.1.3.16]
- map2k2a (137029156): dual specificity mitogen-activated protein kinase kinase 2a [K04369; EC 2.7.12.2]
- wdr45 (137029446): WD repeat domain phosphoinositide-interacting protein 4 [K22991]
- zgc:100918 (137029449): ras-related protein rab7-like [K07897; EC 3.6.5.2]
- atg101 (137029609): autophagy-related protein 101 isoform X1 [K19730]
- uvrag (137029613): UV radiation resistance-associated gene protein [K21249]
- vps11 (137029636): vacuolar protein sorting-associated protein 11 homolog [K20179]
- dapk2a (137029854): death-associated protein kinase 2a [K08803; EC 2.7.11.1]
- gabarapb (137030054): GABA(A) receptor-associated protein b [K08341]
- 137030221: Bcl-2-antagonist of cell death [K02158]
- rras2 (137030523): ras-related protein R-Ras2 isoform X1 [K07830]
- igf1rb (137030840): insulin-like growth factor 1b receptor isoform X1 [K05087; EC 2.7.10.1]
- rab39bb (137030936): RAB39B, member RAS oncogene family b [K07925]
- pik3c3 (137030982): phosphatidylinositol 3-kinase catalytic subunit type 3 isoform X1 [K00914; EC 2.7.1.137]
- irs4b (137031178): insulin receptor substrate 2 [K07187]
- hrasb (137031219): HRas proto-oncogene, GTPase b [K02833]
- traf6 (137031225): TNF receptor-associated factor 6 isoform X1 [K03175; EC 2.3.2.27]
- tax1bp1b (137031301): tax1-binding protein 1 homolog B isoform X1 [K21347]
- ambra1a (137031308): activating molecule in BECN1-regulated autophagy protein 1A isoform X1 [K17985]
- atg13 (137031311): autophagy-related protein 13 isoform X1 [K08331]
- rab33bb (137031447): ras-related protein Rab-33B [K07920]
- akt3b (137031545): RAC-gamma serine/threonine-protein kinase [K04456; EC 2.7.11.1]
- deptor (137031596): DEP domain-containing mTOR-interacting protein isoform X1 [K20402]
- ern2 (137031684): serine/threonine-protein kinase/endoribonuclease IRE1 [K08852; EC 2.7.11.1, 3.1.26.-]
- lamp1a (137031758): lysosome-associated membrane glycoprotein 1a [K06528]
- zgc:92606 (137031916): gamma-aminobutyric acid receptor-associated protein-like 1 [K08341]
- irs2a (137032045): insulin receptor substrate 2a [K07187]
- rab1aa (137032077): RAB1A, member RAS oncogene family a [K07874]
- prkacab (137032252): cAMP-dependent protein kinase catalytic subunit alpha [K04345; EC 2.7.11.11]
- smcr8b (137032873): guanine nucleotide exchange protein smcr8b [K23611]
- pik3r4 (137033054): phosphoinositide 3-kinase regulatory subunit 4 isoform X1 [K08333; EC 2.7.11.1]
- tsc2 (137033068): tuberin isoform X1 [K07207]
- atg4da (137033085): cysteine protease atg4da isoform X1 [K08342; EC 3.4.22.-]
- ubb (137033537): polyubiquitin-B [K08770]
- mapk1 (137033586): mitogen-activated protein kinase 1 isoform X1 [K04371; EC 2.7.11.24]
- mtmr4 (137033684): myotubularin-related protein 4 isoform X1 [K18082; EC 3.1.3.48, 3.1.3.64, 3.1.3.95]
- epg5 (137033704): ectopic P granules protein 5 homolog [K23883]
- rragca (137033709): ras-related GTP binding Ca [K16186]
- 137033757: myotubularin-related protein 3/4 [K18082; EC 3.1.3.48, 3.1.3.64, 3.1.3.95]
- dapk1 (137033766): death-associated protein kinase 1 isoform X1 [K08803; EC 2.7.11.1]
- tsc1a (137033876): TSC complex subunit 1a isoform X1 [K07206]
- zgc:73226 (137034072): BCL2/adenovirus E1B 19 kDa protein-interacting protein 3 [K15464]
- prkaa1 (137034156): 5'-AMP-activated protein kinase catalytic subunit alpha-1 [K07198; EC 2.7.11.31]
- ins (137034409): insulin [K04526]
- vps33a (137034719): vacuolar protein sorting-associated protein 33A [K20182]
- igbp1 (137034733): immunoglobulin-binding protein 1 [K17606]
- gabarapa (137034798): GABA(A) receptor-associated protein a [K08341]
- vamp8 (137034812): vesicle-associated membrane protein 8 [K08512]
- wdfy3 (137034923): WD repeat and FYVE domain-containing protein 3 isoform X1 [K22262]
- ctsla (137035075): cathepsin La [K01365; EC 3.4.22.15]
- pik3r1 (137035124): phosphatidylinositol 3-kinase regulatory subunit alpha isoform X1 [K02649]
- ctsll (137035132): cathepsin L, like isoform X1 [K01365; EC 3.4.22.15]
- mrasa (137035719): ras-related protein M-Ras isoform X1 [K07831]
- tank (137035823): TRAF family member-associated NF-kappa-B activator [K12650]
- zgc:101559 (137035843): ras-related protein Rab-33B-like [K07920]
- lamp1b (137036313): lysosome-associated membrane glycoprotein 1b [K06528]
- cflarb (137036317): CASP8 and FADD-like apoptosis regulator [K04724]
- irs2b (137036496): insulin receptor substrate 2 [K07187]
- tax1bp1a (137037302): tax1-binding protein 1 homolog A [K21347]
- rragcb (137037326): ras-related GTP binding Cb isoform X1 [K16186]
- si:dkey-240h12.4 (137037404): death-associated protein kinase 2 [K08803; EC 2.7.11.1]

[Compounds on the reference map, across all species]
GDP; GTP; Phosphatidylethanolamine; 1-Phosphatidyl-D-myo-inositol; 1-Phosphatidyl-1D-myo-inositol 3-phosphate; Phosphatidylinositol-3,4,5-trisphosphate

[Related pathways]
- MAPK signaling pathway; Protein processing in endoplasmic reticulum; Lysosome; mTOR signaling pathway; Insulin signaling pathway
